Organism: Janibacter cremeus. Proteins placed by automatic annotation (unreviewed entries).

Sub-pathway: 1,4-dihydroxy-2-naphthoate from chorismate
Step 2 of 7: 2-succinyl-5-enolpyruvyl-6-hydroxy-3-cyclohexene-1-carboxylic-acid synthase (EC 2.2.1.9). Genes: menD (BJY20_001155, A0A852VSV9)
  isochorismate + 2-oxoglutarate + H(+) = 5-enolpyruvoyl-6-hydroxy-2-succinyl-cyclohex-3-ene-1-carboxylate + CO2 [RHEA:25593]
Step 4 of 7: o-succinylbenzoate synthase (EC 4.2.1.113). Genes: menC (BJY20_001158, A0A852VNQ5)
  (1R,6R)-6-hydroxy-2-succinyl-cyclohexa-2,4-diene-1-carboxylate = 2-succinylbenzoate + H2O [RHEA:10196]
Step 6 of 7: 1,4-dihydroxy-2-naphthoyl-CoA synthase (EC 4.1.3.36). Genes: menB (BJY20_001163, A0A852VW54)
  2-succinylbenzoyl-CoA + H(+) = 1,4-dihydroxy-2-naphthoyl-CoA + H2O [RHEA:26562]

Pathway: 1,4-dihydroxy-2-naphthoate biosynthesis (quinol/quinone metabolism) in Janibacter cremeus.
